A KEGG organism pathway
Organism: Capnocytophaga stomatis (Prokaryotes > Bacteria > Bacteroidota > Capnocytophaga)
Projected from a reference pathway through KEGG orthologs, so not all of it need apply to this organism.

## Reaction sequence 1
1. Pyruvate => (S)-2-Acetolactate. (S)-2-Acetolactate + CO2 <=> 2 Pyruvate (R00226, EC 2.2.1.6). Catalysed by acetolactate synthase I/II/III large subunit: ilvB (CGC58_04225); acetolactate synthase I/III small subunit: ilvN (CGC58_04230).
2. (S)-2-Acetolactate <=> 3-Hydroxy-3-methyl-2-oxobutanoic acid (R05071, EC 1.1.1.86). Catalysed by ketol-acid reductoisomerase: CGC58_04235.
3. 3-Hydroxy-3-methyl-2-oxobutanoic acid <=> (R)-2,3-Dihydroxy-3-methylbutanoate. (R)-2,3-Dihydroxy-3-methylbutanoate + NADP+ <=> 3-Hydroxy-3-methyl-2-oxobutanoic acid + NADPH + H+ (R04440, EC 1.1.1.86). Catalysed by ketol-acid reductoisomerase: CGC58_04235.
* Alternative to steps 2-3: (S)-2-Acetolactate => (R)-2,3-Dihydroxy-3-methylbutanoate. (R)-2,3-Dihydroxy-3-methylbutanoate + NADP+ <=> (S)-2-Acetolactate + NADPH + H+ (R04439, EC 1.1.1.86). Catalysed by ketol-acid reductoisomerase: CGC58_04235.
4. (R)-2,3-Dihydroxy-3-methylbutanoate => 3-Methyl-2-oxobutanoic acid. (R)-2,3-Dihydroxy-3-methylbutanoate <=> 3-Methyl-2-oxobutanoic acid + H2O (R04441, EC 4.2.1.9). Catalysed by dihydroxy-acid dehydratase: ilvD (CGC58_04205).
5. 3-Methyl-2-oxobutanoic acid => L-Valine. L-Valine + 2-Oxoglutarate <=> 3-Methyl-2-oxobutanoic acid + L-Glutamate (R01214, EC 2.6.1.42). Catalysed by branched-chain amino acid aminotransferase: CGC58_00675, CGC58_09215.
6. New starting compound: 2-Oxobutanoate => (S)-2-Aceto-2-hydroxybutanoate. Pyruvate + 2-Oxobutanoate <=> (S)-2-Aceto-2-hydroxybutanoate + CO2 (R08648, EC 2.2.1.6). Catalysed by acetolactate synthase I/II/III large subunit: ilvB; acetolactate synthase I/III small subunit: ilvN.
7. (S)-2-Aceto-2-hydroxybutanoate <=> (R)-3-Hydroxy-3-methyl-2-oxopentanoate (R05069, EC 1.1.1.86). Catalysed by ketol-acid reductoisomerase: CGC58_04235.
8. (R)-3-Hydroxy-3-methyl-2-oxopentanoate <=> (R)-2,3-Dihydroxy-3-methylpentanoate. (R)-2,3-Dihydroxy-3-methylpentanoate + NADP+ <=> (R)-3-Hydroxy-3-methyl-2-oxopentanoate + NADPH + H+ (R05068, EC 1.1.1.86). Catalysed by ketol-acid reductoisomerase: CGC58_04235.
9. (R)-2,3-Dihydroxy-3-methylpentanoate => (S)-3-Methyl-2-oxopentanoic acid. (R)-2,3-Dihydroxy-3-methylpentanoate <=> (S)-3-Methyl-2-oxopentanoic acid + H2O (R05070, EC 4.2.1.9). Catalysed by dihydroxy-acid dehydratase: ilvD.
10. (S)-3-Methyl-2-oxopentanoic acid => L-Isoleucine. L-Isoleucine + 2-Oxoglutarate <=> (S)-3-Methyl-2-oxopentanoic acid + L-Glutamate (R02199, EC 2.6.1.42). Catalysed by branched-chain amino acid aminotransferase: CGC58_00675, CGC58_09215.

## Further reactions
* L-Threonine => 2-Oxobutanoate. L-Threonine <=> 2-Oxobutanoate + Ammonia (R00996, EC 4.3.1.19). Catalysed by threonine dehydratase: CGC58_04240.
* L-Leucine <=> 4-Methyl-2-oxopentanoate. L-Leucine + 2-Oxoglutarate <=> 4-Methyl-2-oxopentanoate + L-Glutamate (R01090, EC 2.6.1.42). Catalysed by branched-chain amino acid aminotransferase: CGC58_00675, CGC58_09215.

Name of this pathway: Valine, leucine and isoleucine biosynthesis - Capnocytophaga stomatis
KEGG pathway csto00290
Class: Metabolism > Amino acid metabolism

## Modules complete in this genome
* Valine/isoleucine biosynthesis, pyruvate => valine / 2-oxobutanoate => isoleucine (M00019)
* Isoleucine biosynthesis, threonine => 2-oxobutanoate => isoleucine (M00570)
